Organism: Neoundibacterium piscinae. Proteins placed by automatic annotation (unreviewed entries).

Sub-pathway: protein N(6)-(lipoyl)lysine from octanoyl-[acyl-carrier-protein]
Step 1 of 2: lipoyl(octanoyl) transferase (EC 2.3.1.181). Genes: lipB (EJG51_009550, A0A6M4A4P2)
  octanoyl-[ACP] + L-lysyl-[protein] = N(6)-octanoyl-L-lysyl-[protein] + holo-[ACP] + H(+) [RHEA:17665]

Pathway: protein lipoylation via endogenous pathway (protein modification) in Neoundibacterium piscinae.
